Fatty acid beta-oxidation in Zoogloea oleivorans

Class: Lipid metabolism. Proteins placed by automatic annotation (unreviewed entries).

Member: long-chain-acyl-CoA dehydrogenase (EC 1.3.8.8); medium-chain acyl-CoA dehydrogenase (EC 1.3.8.7). Genes: ETQ85_15370 (A0A6C2CPA8)
  a long-chain 2,3-saturated fatty acyl-CoA + oxidized [electron-transfer flavoprotein] + H(+) = a long-chain (2E)-enoyl-CoA + reduced [electron-transfer flavoprotein] [RHEA:17721]
  a medium-chain 2,3-saturated fatty acyl-CoA + oxidized [electron-transfer flavoprotein] + H(+) = a medium-chain (2E)-enoyl-CoA + reduced [electron-transfer flavoprotein] [RHEA:14477]
Member: 3-hydroxyacyl-CoA dehydrogenase (EC 1.1.1.35). Genes: ETQ85_15380 (A0A6C2CLM3), ETQ85_15400 (A0A6C2CMA9), ETQ85_05785 (A0A6C2D4U2)
  a (3S)-3-hydroxyacyl-CoA + NAD(+) = a 3-oxoacyl-CoA + NADH + H(+) [RHEA:22432]
Other members. Genes: ETQ85_10140 (A0A6C2CZD7)
